# Glycerophospholipid metabolism - Flavihumibacter fluvii
KEGG pathway flc00564
Organism: Flavihumibacter fluvii (Prokaryotes > Bacteria > Bacteroidota > Flavihumibacter)
The steps and any description are KEGG's general ones. This genome's genes are matched to them by orthology.
Class: Metabolism > Lipid metabolism

[Phosphatidylethanolamine (PE) biosynthesis, PA => PS => PE (module M00093, complete in this genome)]
(1) Phosphatidate => CDP-diacylglycerol. CTP + Phosphatidate <=> Diphosphate + CDP-diacylglycerol (R01799, EC 2.7.7.41). Catalysed by phosphatidate cytidylyltransferase: KJS93_19540.
(2) CDP-diacylglycerol => Phosphatidylserine. CDP-diacylglycerol + L-Serine <=> CMP + Phosphatidylserine (R01800, EC 2.7.8.8). Catalysed by CDP-diacylglycerol---serine O-phosphatidyltransferase: pssA (KJS93_11150).
(3) Phosphatidylserine => Phosphatidylethanolamine. Phosphatidylserine <=> Phosphatidylethanolamine + CO2 (R02055, EC 4.1.1.65). Catalysed by phosphatidylserine decarboxylase: KJS93_19615.

[Further reactions]
- Phosphatidylcholine => Choline phosphate + 1,2-Diacyl-sn-glycerol. Phosphatidylcholine + H2O <=> 1,2-Diacyl-sn-glycerol + Choline phosphate (R01312, EC 3.1.4.3). Catalysed by phospholipase C: KJS93_00110.
- sn-Glycero-3-phosphocholine => sn-Glycerol 3-phosphate + Choline. sn-Glycero-3-phosphocholine + H2O <=> Choline + sn-Glycerol 3-phosphate (R01030, EC 3.1.4.46). Catalysed by glycerophosphoryl diester phosphodiesterase: KJS93_18150, KJS93_18760, KJS93_01325.
- sn-Glycerol 3-phosphate <=> Glycerone phosphate. sn-Glycerol 3-phosphate + NAD+ <=> Glycerone phosphate + NADH + H+ (R00842, EC 1.1.1.94). Catalysed by glycerol-3-phosphate dehydrogenase (NAD(P)+): KJS93_20400.
- 1-Acyl-sn-glycerol 3-phosphate => Phosphatidate. Phosphatidate + CoA <=> 1-Acyl-sn-glycerol 3-phosphate + Acyl-CoA (R02241, EC 2.3.1.51). Catalysed by 1-acyl-sn-glycerol-3-phosphate acyltransferase: KJS93_05665, KJS93_07135.
- sn-Glycerol 3-phosphate <=> Glycerone phosphate. sn-Glycerol 3-phosphate + NADP+ <=> Glycerone phosphate + NADPH + H+ (R00844, EC 1.1.1.94). Catalysed by glycerol-3-phosphate dehydrogenase (NAD(P)+): KJS93_20400.
- sn-Glycerol 3-phosphate <=> Glycerone phosphate. sn-Glycerol 3-phosphate + FAD <=> Glycerone phosphate + FADH2 (R00848, EC 1.1.5.3). Catalysed by glycerol-3-phosphate dehydrogenase: KJS93_13585.
- sn-Glycerol 3-phosphate => 1-Acyl-sn-glycerol 3-phosphate. Acyl phosphate + sn-Glycerol 3-phosphate <=> 1-Acyl-sn-glycerol 3-phosphate + Orthophosphate (R12241, EC 2.3.1.275). Catalysed by acyl phosphate:glycerol-3-phosphate acyltransferase: plsY (KJS93_05850).
- Phosphatidylethanolamine => Ethanolamine phosphate + 1,2-Diacyl-sn-glycerol. Phosphatidylethanolamine + H2O <=> 1,2-Diacyl-sn-glycerol + Ethanolamine phosphate (R02052, EC 3.1.4.3). Catalysed by phospholipase C: KJS93_00110.
- sn-Glycero-3-phosphoethanolamine => Ethanolamine + sn-Glycerol 3-phosphate. sn-Glycero-3-phosphoethanolamine + H2O <=> Ethanolamine + sn-Glycerol 3-phosphate (R01470, EC 3.1.4.46). Catalysed by glycerophosphoryl diester phosphodiesterase: KJS93_18150, KJS93_18760, KJS93_01325.
- Phosphatidylglycerol => 1,2-Diacyl-sn-glycerol + 1,2-Diacyl-sn-glycerol. Phosphatidylglycerol + H2O <=> 1,2-Diacyl-sn-glycerol + sn-Glycerol 3-phosphate (R02027, EC 3.1.4.3). Catalysed by phospholipase C: KJS93_00110.
- Phosphatidylglycerol => Cardiolipin. 2 Phosphatidylglycerol <=> Cardiolipin + Glycerol (R07390, EC 2.7.8.-). Catalysed by cardiolipin synthase A/B: KJS93_11015.

[Modules complete in this genome]
- Phosphatidylethanolamine (PE) biosynthesis, PA => PS => PE (M00093)
